One subsystem of EMBL GEMs Tepidibacillus decaturensis Z9, a genome-scale metabolic model of Tepidibacillus decaturensis Z9: 7 reactions and 7 genes.
The model file names no subsystems; reactions are grouped by the subsystem or pathway that their identifiers have in BiGG, VMH, KEGG or MetaCyc, so a group may be only a fragment of its pathway.

1. 3-hydroxyacyl-CoA dehydratase (3-hydroxyisobutyryl-CoA) (mitochondria), EC 4.2.1.17
   H2O + 2-Methylprop-2-enoyl-CoA -> (S)-3-Hydroxyisobutyryl-CoA  (cytosol)

2. 2 Methylprop 2 enoyl CoA  2 Methylbut 2 enoyl CoA, EC 4.2.1.17
   H2O + Trans-2-Methylbut-2-enoyl-CoA <-> (S)-3-Hydroxy-2-methylbutyryl-CoA  (cytosol)
   Genes: WP_068725171.1

3. 3 hydroxyacyl CoA dehydrogenase  2 Methylacetoacetyl CoA, EC 1.1.1.35
   NAD+ + (S)-3-Hydroxy-2-methylbutyryl-CoA <-> H+ + NADH + 2-Methyl-3-acetoacetyl-CoA  (cytosol)
   Genes: WP_068725155.1

4. 2-Methylacetyl-CoA thiolase, EC 2.3.1.9
   CoA + 2-Methyl-3-acetoacetyl-CoA -> Acetyl-CoA + Propanoyl-CoA  (cytosol)
   Genes: WP_068725153.1

5. 2-oxoisovalerate dehydrogenase (acylating; 4-methyl-2-oxopentaoate), EC 1.2.1.25
   4-Methyl-2-oxopentanoate + CoA + NAD+ -> CO2 + NADH + Isovaleryl-CoA  (cytosol)
   Genes: WP_068723676.1 and WP_068723678.1 and WP_068723680.1 and WP_068727456.1

6. 2-oxoisovalerate dehydrogenase (acylating; 3-methyl-2-oxobutanoate), EC 1.2.1.25
   3-Methyl-2-oxobutanoate + CoA + NAD+ -> CO2 + NADH + Isobutyryl-CoA  (cytosol)
   Genes: WP_068723676.1 and WP_068723678.1 and WP_068723680.1 and WP_068727456.1

7. 2-oxoisovalerate dehydrogenase (acylating; 3-methyl-2-oxopentanoate), EC 1.2.1.25
   (S)-3-Methyl-2-oxopentanoate + CoA + NAD+ -> CO2 + NADH + 2-Methylbutanoyl-CoA  (cytosol)
   Genes: WP_068723676.1 and WP_068723678.1 and WP_068723680.1 and WP_068727456.1

Subsystem: Valine, leucine and isoleucine degradation